A KEGG organism pathway
Organism: Phaeodactylum tricornutum (Eukaryotes > Protists > Stramenopiles > Diatoms)
Derived from the reference map by orthology, which does not show that the pathway is active here.

Reaction sequence 1 (genes listed for only part of it):
(1) L-Leucine <=> 4-Methyl-2-oxopentanoate. L-Leucine + 2-Oxoglutarate <=> 4-Methyl-2-oxopentanoate + L-Glutamate (R01090, EC 2.6.1.42). Catalysed by branched-chain amino acid aminotransferase: PHATRDRAFT_28585, PHATRDRAFT_32849, PHATRDRAFT_43697, PHATRDRAFT_50793.
(2) 4-Methyl-2-oxopentanoate + Enzyme N6-(lipoyl)lysine => [Dihydrolipoyllysine-residue (2-methylpropanoyl)transferase] S-(3-methylbutanoyl)dihydrolipoyllysine. 4-Methyl-2-oxopentanoate + Thiamin diphosphate <=> 3-Methyl-1-hydroxybutyl-ThPP + CO2 (R07601, EC 1.2.4.4). Catalysed by 2-oxoisovalerate dehydrogenase E1 component subunit alpha: PHATRDRAFT_9476; 2-oxoisovalerate dehydrogenase E1 component subunit beta: PHATRDRAFT_11021. Then: 3-Methyl-1-hydroxybutyl-ThPP + Enzyme N6-(lipoyl)lysine <=> [Dihydrolipoyllysine-residue (2-methylpropanoyl)transferase] S-(3-methylbutanoyl)dihydrolipoyllysine + Thiamin diphosphate (R07602, EC 1.2.4.4). Catalysed by 2-oxoisovalerate dehydrogenase E1 component subunit alpha: PHATRDRAFT_9476; 2-oxoisovalerate dehydrogenase E1 component subunit beta: PHATRDRAFT_11021.
(3) [Dihydrolipoyllysine-residue (2-methylpropanoyl)transferase] S-(3-methylbutanoyl)dihydrolipoyllysine => 3-Methylbutanoyl-CoA + Enzyme N6-(dihydrolipoyl)lysine. 3-Methylbutanoyl-CoA + Enzyme N6-(dihydrolipoyl)lysine <=> CoA + [Dihydrolipoyllysine-residue (2-methylpropanoyl)transferase] S-(3-methylbutanoyl)dihydrolipoyllysine (R04097, EC 2.3.1.168). Catalysed by 2-oxoisovalerate dehydrogenase E2 component (dihydrolipoyl transacylase): DHLTA_4 (PHATRDRAFT_54219).
(4) Enzyme N6-(dihydrolipoyl)lysine => Enzyme N6-(lipoyl)lysine. Enzyme N6-(dihydrolipoyl)lysine + NAD+ <=> Enzyme N6-(lipoyl)lysine + NADH + H+ (R07618, EC 1.8.1.4). Catalysed by dihydrolipoyl dehydrogenase: DLDH (PHATRDRAFT_26432), pDLDH1 (PHATRDRAFT_30113).
(5) From the product of step 3: 3-Methylbutanoyl-CoA => 3-Methylcrotonyl-CoA. 3-Methylbutanoyl-CoA + FAD <=> 3-Methylcrotonyl-CoA + FADH2 (R04095, EC 1.3.8.4). Catalysed by isovaleryl-CoA dehydrogenase: PHATRDRAFT_22019.
(6) 3-Methylcrotonyl-CoA => 3-Methylglutaconyl-CoA. ATP + 3-Methylcrotonyl-CoA + HCO3- <=> ADP + Orthophosphate + 3-Methylglutaconyl-CoA (R04138, EC 6.4.1.4). Catalysed by 3-methylcrotonyl-CoA carboxylase alpha subunit: PHATR_843.
(7) 3-Methylglutaconyl-CoA <=> (S)-3-Hydroxy-3-methylglutaryl-CoA. Reaction R02085. No gene is listed for this step.
(8) (S)-3-Hydroxy-3-methylglutaryl-CoA => Acetoacetate. (S)-3-Hydroxy-3-methylglutaryl-CoA <=> Acetyl-CoA + Acetoacetate (R01360, EC 4.1.3.4). Catalysed by hydroxymethylglutaryl-CoA lyase: HCL1 (PHATRDRAFT_13643).

Reaction sequence 2 (genes listed for only part of it):
(1) Propanoyl-CoA => (S)-Methylmalonyl-CoA. ATP + Propanoyl-CoA + HCO3- <=> ADP + Orthophosphate + (S)-Methylmalonyl-CoA (R01859, EC 6.4.1.3). Catalysed by propionyl-CoA carboxylase alpha subunit: PHATRDRAFT_51245; propionyl-CoA carboxylase beta subunit: PHATRDRAFT_45886.
(2) (S)-Methylmalonyl-CoA <=> (R)-Methylmalonyl-CoA. Reaction R02765. No gene is listed for this step.
(3) (R)-Methylmalonyl-CoA <=> Succinyl-CoA (R00833, EC 5.4.99.2). Catalysed by methylmalonyl-CoA mutase: PHATRDRAFT_51830.

Further reactions:
3-Methyl-2-oxobutanoic acid + Thiamin diphosphate => 2-Methyl-1-hydroxypropyl-ThPP. 3-Methyl-2-oxobutanoic acid + Thiamin diphosphate <=> 2-Methyl-1-hydroxypropyl-ThPP + CO2 (R07599, EC 1.2.4.4). Catalysed by 2-oxoisovalerate dehydrogenase E1 component subunit alpha: PHATRDRAFT_9476; 2-oxoisovalerate dehydrogenase E1 component subunit beta: PHATRDRAFT_11021.
2-Methyl-1-hydroxypropyl-ThPP + Enzyme N6-(lipoyl)lysine <=> [Dihydrolipoyllysine-residue (2-methylpropanoyl)transferase] S-(2-methylpropanoyl)dihydrolipoyllysine + Thiamin diphosphate (R07600, EC 1.2.4.4). Catalysed by 2-oxoisovalerate dehydrogenase E1 component subunit alpha: PHATRDRAFT_9476; 2-oxoisovalerate dehydrogenase E1 component subunit beta: PHATRDRAFT_11021.
(S)-3-Methyl-2-oxopentanoic acid + Thiamin diphosphate => 2-Methyl-1-hydroxybutyl-ThPP. (S)-3-Methyl-2-oxopentanoic acid + Thiamin diphosphate <=> 2-Methyl-1-hydroxybutyl-ThPP + CO2 (R07603, EC 1.2.4.4). Catalysed by 2-oxoisovalerate dehydrogenase E1 component subunit alpha: PHATRDRAFT_9476; 2-oxoisovalerate dehydrogenase E1 component subunit beta: PHATRDRAFT_11021.
Enzyme N6-(lipoyl)lysine + 2-Methyl-1-hydroxybutyl-ThPP => [Dihydrolipoyllysine-residue (2-methylpropanoyl)transferase] S-(2-methylbutanoyl)dihydrolipoyllysine + Thiamin diphosphate. 2-Methyl-1-hydroxybutyl-ThPP + Enzyme N6-(lipoyl)lysine <=> [Dihydrolipoyllysine-residue (2-methylpropanoyl)transferase] S-(2-methylbutanoyl)dihydrolipoyllysine + Thiamin diphosphate (R07604, EC 1.2.4.4). Catalysed by 2-oxoisovalerate dehydrogenase E1 component subunit alpha: PHATRDRAFT_9476; 2-oxoisovalerate dehydrogenase E1 component subunit beta: PHATRDRAFT_11021.
[Dihydrolipoyllysine-residue (2-methylpropanoyl)transferase] S-(2-methylbutanoyl)dihydrolipoyllysine => (S)-2-Methylbutanoyl-CoA + Enzyme N6-(dihydrolipoyl)lysine. (S)-2-Methylbutanoyl-CoA + Enzyme N6-(dihydrolipoyl)lysine <=> CoA + [Dihydrolipoyllysine-residue (2-methylpropanoyl)transferase] S-(2-methylbutanoyl)dihydrolipoyllysine (R03174, EC 2.3.1.168). Catalysed by 2-oxoisovalerate dehydrogenase E2 component (dihydrolipoyl transacylase): DHLTA_4.
(S)-2-Methylbutanoyl-CoA => 2-Methylbut-2-enoyl-CoA. (S)-2-Methylbutanoyl-CoA + Acceptor <=> 2-Methylbut-2-enoyl-CoA + Reduced acceptor (R03172, EC 1.3.8.1, 1.3.8.5). Catalysed by butyryl-CoA dehydrogenase: ACD1 (PHATR_25932); short-chain 2-methylacyl-CoA dehydrogenase: PHATRDRAFT_20310.
2-Methylbut-2-enoyl-CoA => (2S,3S)-3-Hydroxy-2-methylbutanoyl-CoA. (2S,3S)-3-Hydroxy-2-methylbutanoyl-CoA <=> 2-Methylbut-2-enoyl-CoA + H2O (R04204, EC 4.2.1.17). Catalysed by enoyl-CoA hydratase: PHATRDRAFT_55192; enoyl-CoA hydratase / long-chain 3-hydroxyacyl-CoA dehydrogenase: PHATRDRAFT_35240.
(2S,3S)-3-Hydroxy-2-methylbutanoyl-CoA <=> 2-Methylacetoacetyl-CoA. (2S,3S)-3-Hydroxy-2-methylbutanoyl-CoA + NAD+ <=> 2-Methylacetoacetyl-CoA + NADH + H+ (R04203, EC 1.1.1.35). Catalysed by 3-hydroxyacyl-CoA dehydrogenase: HAD2 (PHATRDRAFT_39681).
2-Methylacetoacetyl-CoA => Propanoyl-CoA + Acetyl-CoA. Propanoyl-CoA + Acetyl-CoA <=> CoA + 2-Methylacetoacetyl-CoA (R00927, EC 2.3.1.16). Catalysed by acetyl-CoA acyltransferase 2: PHATRDRAFT_45947; acetyl-CoA acyltransferase: KCT3 (PHATR_28068); acetyl-CoA acyltransferase 1: KCT1 (PHATRDRAFT_41969).
Acetyl-CoA <=> Acetoacetyl-CoA. 2 Acetyl-CoA <=> CoA + Acetoacetyl-CoA (R00238, EC 2.3.1.16, 2.3.1.9). Catalysed by acetyl-CoA C-acetyltransferase: PHATRDRAFT_23913; acetyl-CoA acyltransferase 2: PHATRDRAFT_45947; acetyl-CoA acyltransferase: KCT3; acetyl-CoA acyltransferase 1: KCT1.
Acetyl-CoA + Acetoacetyl-CoA => (S)-3-Hydroxy-3-methylglutaryl-CoA. (S)-3-Hydroxy-3-methylglutaryl-CoA + CoA <=> Acetyl-CoA + H2O + Acetoacetyl-CoA (R01978, EC 2.3.3.10). Catalysed by hydroxymethylglutaryl-CoA synthase: PHATRDRAFT_16649.
[Dihydrolipoyllysine-residue (2-methylpropanoyl)transferase] S-(2-methylpropanoyl)dihydrolipoyllysine => 2-Methylpropanoyl-CoA + Enzyme N6-(dihydrolipoyl)lysine. 2-Methylpropanoyl-CoA + Enzyme N6-(dihydrolipoyl)lysine <=> CoA + [Dihydrolipoyllysine-residue (2-methylpropanoyl)transferase] S-(2-methylpropanoyl)dihydrolipoyllysine (R02662, EC 2.3.1.168). Catalysed by 2-oxoisovalerate dehydrogenase E2 component (dihydrolipoyl transacylase): DHLTA_4.
2-Methylpropanoyl-CoA => 2-Methylprop-2-enoyl-CoA. 2-Methylpropanoyl-CoA + Acceptor <=> 2-Methylprop-2-enoyl-CoA + Reduced acceptor (R02661, EC 1.3.8.1, 1.3.8.5). Catalysed by butyryl-CoA dehydrogenase: ACD1; short-chain 2-methylacyl-CoA dehydrogenase: PHATRDRAFT_20310.
2-Methylprop-2-enoyl-CoA => (S)-3-Hydroxyisobutyryl-CoA. 2-Methylprop-2-enoyl-CoA + H2O <=> (S)-3-Hydroxyisobutyryl-CoA (R04224, EC 4.2.1.17). Catalysed by enoyl-CoA hydratase: PHATRDRAFT_55192; enoyl-CoA hydratase / long-chain 3-hydroxyacyl-CoA dehydrogenase: PHATRDRAFT_35240.
(S)-3-Hydroxyisobutyryl-CoA => (S)-3-Hydroxyisobutyrate. (S)-3-Hydroxyisobutyryl-CoA + H2O <=> CoA + (S)-3-Hydroxyisobutyrate (R05064, EC 3.1.2.4). Catalysed by 3-hydroxyisobutyryl-CoA hydrolase: PHATRDRAFT_54528.
(S)-3-Hydroxyisobutyrate <=> (S)-Methylmalonate semialdehyde. (S)-3-Hydroxyisobutyrate + NAD+ <=> (S)-Methylmalonate semialdehyde + NADH + H+ (R05066, EC 1.1.1.31). Catalysed by 3-hydroxyisobutyrate dehydrogenase: PHATRDRAFT_45141.
(S)-Methylmalonate semialdehyde => Methylmalonate. (S)-Methylmalonate semialdehyde + NAD+ + H2O <=> Methylmalonate + NADH + H+ (R03869, EC 1.2.1.3). Catalysed by aldehyde dehydrogenase (NAD+): PHATRDRAFT_20445.
3-Methylcrotonyl-CoA <=> 3-Hydroxyisovaleryl-CoA. 3-Hydroxyisovaleryl-CoA <=> 3-Methylcrotonyl-CoA + H2O (R04137, EC 4.2.1.17). Catalysed by enoyl-CoA hydratase: PHATRDRAFT_55192; enoyl-CoA hydratase / long-chain 3-hydroxyacyl-CoA dehydrogenase: PHATRDRAFT_35240.
Acetoacetate <=> Acetoacetyl-CoA. Succinyl-CoA + Acetoacetate <=> Succinate + Acetoacetyl-CoA (R00410, EC 2.8.3.5). Catalysed by 3-oxoacid CoA-transferase: SKT1 (PHATRDRAFT_23365).
L-Valine <=> 3-Methyl-2-oxobutanoic acid. L-Valine + 2-Oxoglutarate <=> 3-Methyl-2-oxobutanoic acid + L-Glutamate (R01214, EC 2.6.1.42). Catalysed by branched-chain amino acid aminotransferase: PHATRDRAFT_28585, PHATRDRAFT_32849, PHATRDRAFT_43697, PHATRDRAFT_50793.
2-Methyl-3-oxopropanoate => Propanoyl-CoA. 2-Methyl-3-oxopropanoate + CoA + NAD+ <=> Propanoyl-CoA + CO2 + NADH + H+ (R00922, EC 1.2.1.27). Catalysed by malonate-semialdehyde dehydrogenase (acetylating) / methylmalonate-semialdehyde dehydrogenase: PHATRDRAFT_23467.
L-Isoleucine <=> (S)-3-Methyl-2-oxopentanoic acid. L-Isoleucine + 2-Oxoglutarate <=> (S)-3-Methyl-2-oxopentanoic acid + L-Glutamate (R02199, EC 2.6.1.42). Catalysed by branched-chain amino acid aminotransferase: PHATRDRAFT_28585, PHATRDRAFT_32849, PHATRDRAFT_43697, PHATRDRAFT_50793.

Name of this pathway: Valine, leucine and isoleucine degradation - Phaeodactylum tricornutum
KEGG pathway pti00280
Class: Metabolism > Amino acid metabolism
